Arginine biosynthesis - Dickeya aquatica
KEGG pathway daq00220
Organism: Dickeya aquatica (Prokaryotes > Bacteria > Enterobacteria > Dickeya)
Derived from the reference map by orthology, which does not show that the pathway is active here.
Class: Metabolism > Amino acid metabolism

[Ornithine biosynthesis, glutamate => ornithine (module M00028, complete in this genome)]
(1) L-Glutamate => N-Acetyl-L-glutamate. Acetyl-CoA + L-Glutamate <=> CoA + N-Acetyl-L-glutamate (R00259, EC 2.3.1.1). Catalysed by amino-acid N-acetyltransferase: argA (DAQ1742_03352).
(2) N-Acetyl-L-glutamate => N-Acetyl-L-glutamate 5-phosphate. ATP + N-Acetyl-L-glutamate <=> ADP + N-Acetyl-L-glutamate 5-phosphate (R02649, EC 2.7.2.8). Catalysed by acetylglutamate kinase: argB (DAQ1742_00251).
(3) N-Acetyl-L-glutamate 5-phosphate => N-Acetyl-L-glutamate 5-semialdehyde. N-Acetyl-L-glutamate 5-semialdehyde + Orthophosphate + NADP+ <=> N-Acetyl-L-glutamate 5-phosphate + NADPH + H+ (R03443, EC 1.2.1.38). Catalysed by N-acetyl-gamma-glutamyl-phosphate reductase: argC (DAQ1742_00250).
(4) N-Acetyl-L-glutamate 5-semialdehyde => N-Acetylornithine. N-Acetylornithine + 2-Oxoglutarate <=> N-Acetyl-L-glutamate 5-semialdehyde + L-Glutamate (R02283, EC 2.6.1.11). Catalysed by acetylornithine/N-succinyldiaminopimelate aminotransferase: argD (DAQ1742_04093).
(5) N-Acetylornithine => L-Ornithine. N-Acetylornithine + H2O <=> Acetate + L-Ornithine (R00669, EC 3.5.1.16). Catalysed by acetylornithine deacetylase: argE (DAQ1742_00249).

[Arginine biosynthesis, ornithine => arginine (module M00844, complete in this genome)]
(1) Carbamoyl phosphate + L-Ornithine => L-Citrulline. Carbamoyl phosphate + L-Ornithine <=> Orthophosphate + L-Citrulline (R01398, EC 2.1.3.3). Catalysed by ornithine carbamoyltransferase: argI (DAQ1742_00487).
(2) L-Citrulline + L-Aspartate => N-(L-Arginino)succinate. ATP + L-Citrulline + L-Aspartate <=> AMP + Diphosphate + N-(L-Arginino)succinate (R01954, EC 6.3.4.5). Catalysed by argininosuccinate synthase: argG (DAQ1742_04349).
(3) N-(L-Arginino)succinate => L-Arginine + Fumarate. N-(L-Arginino)succinate <=> Fumarate + L-Arginine (R01086, EC 4.3.2.1). Catalysed by argininosuccinate lyase: argH (DAQ1742_00252).

[Ornithine-ammonia cycle (module M00978, partly present)]
(1) Ammonia => L-Glutamine. ATP + L-Glutamate + Ammonia <=> ADP + Orthophosphate + L-Glutamine (R00253, EC 6.3.1.2). Catalysed by glutamine synthetase: glnA (DAQ1742_00030).
(2) L-Glutamine => Carbamoyl phosphate. 2 ATP + L-Glutamine + HCO3- + H2O <=> 2 ADP + Orthophosphate + L-Glutamate + Carbamoyl phosphate (R00575, EC 6.3.5.5). Catalysed by carbamoyl-phosphate synthase large subunit: carB (DAQ1742_03869); carbamoyl-phosphate synthase small subunit: carA (DAQ1742_03870).
(3) Carbamoyl phosphate => L-Citrulline. Reaction R01398 (argI), as in step 1 of module M00844.
(4) L-Citrulline => N-(L-Arginino)succinate. Reaction R01954 (argG), as in step 2 of module M00844.
(5) N-(L-Arginino)succinate => L-Arginine. Reaction R01086 (argH), as in step 3 of module M00844.
(6) L-Arginine => CO2 + Ammonia. Reaction R13308. No gene is listed for this step.

[Further reactions]
  N-Acetyl-L-citrulline => L-Citrulline. N-Acetyl-L-citrulline + H2O <=> Acetate + L-Citrulline (R09107, EC 3.5.1.16). Catalysed by acetylornithine deacetylase: argE.
  L-Glutamine => Ammonia. L-Glutamine + H2O <=> L-Glutamate + Ammonia (R00256, EC 6.3.5.5). Catalysed by carbamoyl-phosphate synthase large subunit: carB; carbamoyl-phosphate synthase small subunit: carA.
  Urea <=> Urea-1-carboxylate. ATP + Urea + HCO3- <=> ADP + Orthophosphate + Urea-1-carboxylate (R00774, EC 6.3.4.6). Catalysed by urea/guanidine carboxylase: DAQ1742_04364.
  Urea-1-carboxylate => CO2. Urea-1-carboxylate + H2O <=> 2 CO2 + 2 Ammonia (R00005, EC 3.5.1.54). Catalysed by allophanate hydrolase: atzF (DAQ1742_03490).
  2-Oxoglutarate => L-Glutamate. L-Alanine + 2-Oxoglutarate <=> Pyruvate + L-Glutamate (R00258, EC 2.6.1.2). Catalysed by alanine-synthesizing transaminase: alaA (DAQ1742_01351).
  2-Oxoglutarate => L-Glutamate. L-Aspartate + 2-Oxoglutarate <=> Oxaloacetate + L-Glutamate (R00355, EC 2.6.1.1). Catalysed by aspartate aminotransferase: aspC (DAQ1742_02792).

[Compounds on the reference map, across all species]
CO2; Ammonia; L-Glutamate; 2-Oxoglutarate; L-Aspartate; L-Arginine; L-Glutamine; L-Ornithine; Urea; Fumarate; Carbamoyl phosphate; L-Citrulline; N-Acetylornithine; N-Acetyl-L-glutamate; Urea-1-carboxylate; N-Acetyl-L-glutamate 5-semialdehyde; N-(L-Arginino)succinate; N-Acetyl-L-glutamate 5-phosphate; N-Acetyl-L-citrulline; LysW-L-glutamate; LysW-L-glutamyl 5-phosphate; LysW-L-glutamate 5-semialdehyde; LysW-L-ornithine

[Modules complete in this genome]
  Ornithine biosynthesis, glutamate => ornithine (M00028)
  Arginine biosynthesis, ornithine => arginine (M00844)

[Related pathways]
  Citrate cycle (TCA cycle); Pyrimidine metabolism; Alanine, aspartate and glutamate metabolism; Arginine and proline metabolism; D-Amino acid metabolism; Nitrogen metabolism
